L-homocysteine biosynthesis in Dendrosporobacter quercicolus

Class: Amino-acid biosynthesis. Proteins placed by automatic annotation (unreviewed entries).

Sub-pathway: L-homocysteine from S-adenosyl-L-homocysteine
Step 1 of 1: adenosylhomocysteinase (EC 3.13.2.1). Genes: SAMN04488502_101521 (A0A1G9M0X5)
  S-adenosyl-L-homocysteine + H2O = L-homocysteine + adenosine [RHEA:21708]
